Peroxisome - Tolypothrix tenuis
KEGG pathway ttq04146
Organism: Tolypothrix tenuis (Prokaryotes > Bacteria > Cyanobacteriota > Tolypothrix)
Genes are placed on KEGG's reference pathway by orthology. The organism may not use every step.
Class: Cellular Processes > Transport and catabolism

Genes
  NIES37_10680: AMP-dependent synthetase and ligase [K01897; EC 6.2.1.3]
  NIES37_19330: alanine--glyoxylate aminotransferase [K00830; EC 2.6.1.44, 2.6.1.45, 2.6.1.51]
  icd (NIES37_64840): (GenBank) isocitrate dehydrogenase [K00031; EC 1.1.1.42]
  katE (NIES37_26550): (GenBank) catalase [K03781; EC 1.11.1.6]
  sodB (NIES37_35280): (GenBank) iron superoxide dismutase [K04564; EC 1.15.1.1]
  NIES37_64820: manganese and iron superoxide dismutase [K04564; EC 1.15.1.1]
